Selenocysteinyl-tRNA(Sec) biosynthesis in Aspergillus bombycis

Class: Aminoacyl-tRNA biosynthesis. Proteins placed by automatic annotation (unreviewed entries).

Other members. Genes: ABOM_007670 (A0A1F7ZVD2)
